EMBL GEMs Brevibacterium linens BS258: Fatty Acid Degradation
Organism: Brevibacterium linens BS258
3 reactions and 8 genes.
The model file names no subsystems; reactions are grouped by the subsystem or pathway that their identifiers have in BiGG, VMH, KEGG or MetaCyc, so a group may be only a fragment of its pathway.

1. Acyl-CoA dehydrogenase (butanoyl-CoA), EC 1.3.99.2
   Crotonoyl-CoA + H+ + NADH -> Butanoyl-CoA + NAD+  (cytosol)
   Genes: WP_062860482.1 or WP_062860580.1 or WP_062861219.1 or WP_062861413.1

2. Acyl-CoA dehydrogenase (hexanoyl-CoA), EC 1.3.1.44
   H+ + Trans-Hex-2-enoyl-CoA + NADH -> Hexanoyl-CoA (n-C6:0CoA) + NAD+  (cytosol)
   Genes: WP_062860580.1 or WP_062861413.1

3. Fatty acid  CoA ligase  tetradecanoate
   ATP + CoA + Tetradecanoate (n-C14:0) -> AMP + Diphosphate + Tetradecanoyl-CoA (n-C14:0CoA)  (cytosol)
   Genes: WP_062860480.1 or WP_062860500.1 or WP_062861358.1 or WP_062861609.1

Genes: WP_062860482.1, WP_062860580.1, WP_062861219.1, WP_062861413.1, WP_062860480.1, WP_062860500.1, WP_062861358.1, WP_062861609.1